Organism: Caldichromatium japonicum No.7, genome GCF_011290485.1 (Gammaproteobacteria); 8 of 9 orthologous groups of one pathway present.

- UbiC, Chorismate lyase (COG3161; EC 4.1.3.40): GWK36_RS00440 (WP_166269141.1, 195 aa)
- UbiA, 4-hydroxybenzoate polyprenyltransferase (COG0382; EC 2.5.1.39): GWK36_RS12455 (WP_166271538.1, 302 aa), GWK36_RS13350 (WP_166271821.1, 303 aa)
- UbiD, 3-polyprenyl-4-hydroxybenzoate decarboxylase catalytic subunit (COG0043; EC 4.1.1.98): GWK36_RS02140 (WP_166269678.1, 488 aa)
- UbiX, 3-polyprenyl-4-hydroxybenzoate decarboxylase partner subunit (COG0163; EC 2.5.1.129): GWK36_RS10965 (WP_166271170.1, 223 aa)
- UbiH, 2-polyprenyl-6-methoxyphenol hydroxylase (COG0654; EC 1.14.13.240): GWK36_RS01445 (WP_166269449.1, 399 aa), GWK36_RS01450 (WP_166269451.1, 412 aa)
- AarF, Probable protein kinase of UbiI (COG0661): GWK36_RS00415 (WP_166269131.1, 548 aa), GWK36_RS12345 (WP_246237558.1, 448 aa)
- UbiG, 2-polyprenyl-6-hydroxyphenol methylase (COG2227; EC 2.1.1.222): GWK36_RS00955 (WP_166269293.1, 411 aa), GWK36_RS02980 (WP_166269902.1, 160 aa), GWK36_RS05105 (WP_166270226.1, 251 aa), GWK36_RS08475 (WP_166270778.1, 237 aa), GWK36_RS09530 (WP_166270937.1, 413 aa), GWK36_RS13315 (WP_166271809.1, 233 aa), GWK36_RS14530 (WP_166272224.1, 199 aa)
- COQ7, Demethoxyubiquinone hydroxylase (COG2941; EC 1.14.99.60): GWK36_RS13215 (WP_246237578.1, 220 aa)
Not found in this genome: COQ4 (COG5031)

Pathway or system: Ubiquinone biosynthesis.
